Protoporphyrin-IX biosynthesis in Rhadina sibilatrix

Class: Porphyrin-containing compound metabolism. Proteins placed by automatic annotation (unreviewed entries).

Sub-pathway: 5-aminolevulinate from glycine
Step 1 of 1: 5-aminolevulinate synthase (EC 2.3.1.37). Genes: Alas1 (RHASIB_R08558, A0A7L2N4A6)
  succinyl-CoA + glycine + H(+) = 5-aminolevulinate + CO2 + CoA [RHEA:12921]

Sub-pathway: coproporphyrinogen-III from 5-aminolevulinate
Step 1 of 4: porphobilinogen synthase (EC 4.2.1.24). Genes: Alad (RHASIB_R09446, A0A7L2NCI7)
  2 5-aminolevulinate = porphobilinogen + 2 H2O + H(+) [RHEA:24064]
Step 2 of 4: hydroxymethylbilane synthase (EC 2.5.1.61). Genes: Hmbs (RHASIB_R10175, A0A7L2MUS2)
  4 porphobilinogen + H2O = hydroxymethylbilane + 4 NH4(+) [RHEA:13185]
Step 3 of 4: uroporphyrinogen-III synthase (EC 4.2.1.75). Genes: Uros (RHASIB_R00532, A0A7L2MWY7)
  hydroxymethylbilane = uroporphyrinogen III + H2O [RHEA:18965]
Step 4 of 4: uroporphyrinogen decarboxylase (EC 4.1.1.37). Genes: Urod (RHASIB_R00079, A0A7L2N5C2)
  uroporphyrinogen III + 4 H(+) = coproporphyrinogen III + 4 CO2 [RHEA:19865]
  uroporphyrinogen I + 4 H(+) = coproporphyrinogen I + 4 CO2 [RHEA:31239]

Sub-pathway: protoporphyrinogen-IX from coproporphyrinogen-III (O2 route)
Step 1 of 1: coproporphyrinogen oxidase (EC 1.3.3.3). Genes: Cpox (RHASIB_R12711, A0A7L2N5L1)
  coproporphyrinogen III + O2 + 2 H(+) = protoporphyrinogen IX + 2 CO2 + 2 H2O [RHEA:18257]
